Coenzyme F0 biosynthesis in Frankia alni ACN14a

Class: Cofactor biosynthesis. Proteins placed by automatic annotation (unreviewed entries).

Member: 5-amino-6-(D-ribitylamino)uracil--L-tyrosine 4-hydroxyphenyl transferase (EC 2.5.1.147); 7,8-didemethyl-8-hydroxy-5-deazariboflavin synthase (EC 4.3.1.32). Genes: FRAAL1263 (Q0RR96)
  5-amino-6-(D-ribitylamino)uracil + L-tyrosine + S-adenosyl-L-methionine = 5-amino-5-(4-hydroxybenzyl)-6-(D-ribitylimino)-5,6-dihydrouracil + 2-iminoacetate + 5'-deoxyadenosine + L-methionine + H(+) [RHEA:55200]
  5-amino-5-(4-hydroxybenzyl)-6-(D-ribitylimino)-5,6-dihydrouracil + S-adenosyl-L-methionine = 7,8-didemethyl-8-hydroxy-5-deazariboflavin + 5'-deoxyadenosine + L-methionine + NH4(+) + H(+) [RHEA:55204]
